Lipid A biosynthesis in Oscillatoria nigro-viridis PCC 7112

Genome GCF_000317475.1 (Cyanobacteriota); 4 of 9 orthologous groups present.

- LpxA, Acyl-[acyl carrier protein]--UDP-N-acetylglucosamine O-acyltransferase (COG1043; EC 2.3.1.129): OSC7112_RS21905 (WP_015177955.1, 264 aa)
- LpxC, UDP-3-O-acyl-N-acetylglucosamine deacetylase (COG0774; EC 3.5.1.108): OSC7112_RS21895 (WP_015177953.1, 284 aa)
- LpxD, UDP-3-O-[3-hydroxymyristoyl] glucosamine N-acyltransferase (COG1044; EC 2.3.1.191): OSC7112_RS26635 (WP_015178794.1, 346 aa)
- LpxB, Lipid A disaccharide synthetase (COG0763; EC 2.4.1.182): OSC7112_RS21915 (WP_015177957.1, 390 aa), OSC7112_RS23220 (WP_015178195.1, 420 aa)
Not found in this genome: LpxK (COG1663), KdsA (COG2877), KdsB (COG1212), KdtA (COG1519), LpxP (COG1560)
